DTDP-L-rhamnose biosynthesis in Imhoffiella purpurea

Class: Carbohydrate biosynthesis. Proteins placed by automatic annotation (unreviewed entries).

Member: dTDP-4-dehydrorhamnose 3,5-epimerase (EC 5.1.3.13). Genes: D779_0105 (W9VAN6)
  dTDP-4-dehydro-6-deoxy-alpha-D-glucose = dTDP-4-dehydro-beta-L-rhamnose [RHEA:16969]
Member: dTDP-4-dehydrorhamnose reductase (EC 1.1.1.133). Genes: D779_0104 (W9VA68)
  dTDP-beta-L-rhamnose + NADP(+) = dTDP-4-dehydro-beta-L-rhamnose + NADPH + H(+) [RHEA:21796]
